# Protein homeostasis > ubiquitin-proteasome system > 26S proteasome > 19S regulatory particle > non-ATPase components > regulatory component RPN3

Organism: Fragaria vesca
Source: MapMan bin assignment (PLAZA 5.0)

Genes assigned to this bin (1):
- FvH4_2g15510

Identifier: 19.2.5.2.2.3
Parent bin: Protein homeostasis > ubiquitin-proteasome system > 26S proteasome > 19S regulatory particle > non-ATPase components
